Organism: Defluviitoga tunisiensis. Proteins placed by automatic annotation (unreviewed entries).

Sub-pathway: dimethylallyl diphosphate from (2E)-4-hydroxy-3-methylbutenyl diphosphate
Step 1 of 1: 4-hydroxy-3-methylbut-2-enyl diphosphate reductase (EC 1.17.7.4). Genes: ispH (DTL3_1831, A0A0C7P0N5)
  dimethylallyl diphosphate + 2 oxidized [2Fe-2S]-[ferredoxin] + H2O = (2E)-4-hydroxy-3-methylbut-2-enyl diphosphate + 2 reduced [2Fe-2S]-[ferredoxin] + 2 H(+) [RHEA:24825]
  isopentenyl diphosphate + 2 oxidized [2Fe-2S]-[ferredoxin] + H2O = (2E)-4-hydroxy-3-methylbut-2-enyl diphosphate + 2 reduced [2Fe-2S]-[ferredoxin] + 2 H(+) [RHEA:24488]

Pathway: dimethylallyl diphosphate biosynthesis (isoprenoid biosynthesis) in Defluviitoga tunisiensis.
